Pathway: Lysine degradation - Nocardioides faecalis
KEGG pathway nfc00310
Organism: Nocardioides faecalis (Prokaryotes > Bacteria > Actinomycetota > Nocardioides)
Projected from a reference pathway through KEGG orthologs, so not all of it need apply to this organism.
Class: Metabolism > Amino acid metabolism

Reactions:
- 5-Aminopentanoate <=> 5-Oxopentanoate. 5-Aminopentanoate + 2-Oxoglutarate <=> 5-Oxopentanoate + L-Glutamate (R02274, EC 2.6.1.48). Catalysed by 4-aminobutyrate aminotransferase / (S)-3-amino-2-methylpropionate transaminase / 5-aminovalerate transaminase: gabT (KG111_17975).
- 5-Oxopentanoate <=> Glutarate. 5-Oxopentanoate + NAD+ + H2O <=> Glutarate + NADH + H+ (R02401, EC 1.2.1.20). Catalysed by succinate-semialdehyde dehydrogenase / glutarate-semialdehyde dehydrogenase: KG111_03460, KG111_04240, KG111_14660, KG111_17495, KG111_17970.
- (S)-2-Hydroxyglutarate => 2-Oxoglutarate. (S)-2-Hydroxyglutarate + Quinone <=> 2-Oxoglutarate + Hydroquinone (R12217, EC 1.1.5.13). Catalysed by (S)-2-hydroxyglutarate dehydrogenase: lhgO (KG111_00190).
- Crotonoyl-CoA => (S)-3-Hydroxybutanoyl-CoA. (S)-3-Hydroxybutanoyl-CoA <=> Crotonoyl-CoA + H2O (R03026, EC 4.2.1.17). Catalysed by enoyl-CoA hydratase: KG111_05565, KG111_12295; 3-hydroxyacyl-CoA dehydrogenase / enoyl-CoA hydratase / 3-hydroxybutyryl-CoA epimerase: KG111_00325.
- (S)-3-Hydroxybutanoyl-CoA <=> Acetoacetyl-CoA. (S)-3-Hydroxybutanoyl-CoA + NAD+ <=> Acetoacetyl-CoA + NADH + H+ (R01975, EC 1.1.1.35). Catalysed by 3-hydroxyacyl-CoA dehydrogenase / enoyl-CoA hydratase / 3-hydroxybutyryl-CoA epimerase: KG111_00325.
- Acetoacetyl-CoA => Acetyl-CoA. 2 Acetyl-CoA <=> CoA + Acetoacetyl-CoA (R00238, EC 2.3.1.9). Catalysed by acetyl-CoA C-acetyltransferase: KG111_08370, KG111_08450, KG111_08550, KG111_10255, KG111_11380, KG111_12900, KG111_16425, KG111_00320, KG111_01130.
- L-Lysine <=> D-Lysine (R00460, EC 5.1.1.10). Catalysed by amino-acid racemase: KG111_15330.
- Enzyme N6-(dihydrolipoyl)lysine => Enzyme N6-(lipoyl)lysine. Enzyme N6-(dihydrolipoyl)lysine + NAD+ <=> Enzyme N6-(lipoyl)lysine + NADH + H+ (R07618, EC 1.8.1.4). Catalysed by dihydrolipoyl dehydrogenase: lpdA (KG111_03830).
- 4-Trimethylammoniobutanal => 4-Trimethylammoniobutanoate. 4-Trimethylammoniobutanal + NAD+ + H2O <=> 4-Trimethylammoniobutanoate + NADH + H+ (R03283, EC 1.2.1.3). Catalysed by aldehyde dehydrogenase (NAD+): KG111_02640, KG111_03705, KG111_14665.
